CTP biosynthesis via de novo pathway in Sinomicrobium pectinilyticum

Class: Pyrimidine metabolism. Proteins placed by automatic annotation (unreviewed entries).

Sub-pathway: UDP from UMP (UMPK route)
Step 1 of 1: UMP kinase (EC 2.7.4.22). Genes: pyrH (ED312_03270, A0A3N0EYY0)
  UMP + ATP = UDP + ADP [RHEA:24400]

Sub-pathway: CTP from UDP
Step 2 of 2: CTP synthase (glutamine hydrolyzing) (EC 6.3.4.2). Genes: pyrG (ED312_13220, A0A3N0EAX2)
  UTP + L-glutamine + ATP + H2O = CTP + L-glutamate + ADP + phosphate + 2 H(+) [RHEA:26426]
  L-glutamine + H2O = L-glutamate + NH4(+) [RHEA:15889]
  UTP + NH4(+) + ATP = CTP + ADP + phosphate + 2 H(+) [RHEA:16597]
